Dihydroorotate dehydrogenase (quinone), mitochondrial (DHODH, UniProt Q0P590)

Organism: Bos taurus
EC: 1.3.5.2

Reactions catalysed:
L-Dihydroorotic acid + Quinone => Orotic acid + quinol

Function:
Catalyzes the conversion of dihydroorotate to orotate with quinone as electron acceptor.